# Alanine, aspartate and glutamate metabolism - Streptococcus pneumoniae INV200 (serotype 14)
KEGG pathway snv00250
Organism: Streptococcus pneumoniae INV200 (serotype 14) (Prokaryotes > Bacteria > Bacilli > Streptococcus)
Derived from the reference map by orthology, which does not show that the pathway is active here.
Class: Metabolism > Amino acid metabolism

## Reactions
  L-Glutamate <=> Ammonia + 2-Oxoglutarate. L-Glutamate + NADP+ + H2O <=> 2-Oxoglutarate + Ammonia + NADPH + H+ (R00248, EC 1.4.1.4). Catalysed by glutamate dehydrogenase (NADP+): gdh (SPNINV200_11980).
  L-Glutamate => L-Glutamine. ATP + L-Glutamate + Ammonia <=> ADP + Orthophosphate + L-Glutamine (R00253, EC 6.3.1.2). Catalysed by glutamine synthetase: glnA (SPNINV200_04450).
  L-Glutamine => Ammonia + L-Glutamate. L-Glutamine + H2O <=> L-Glutamate + Ammonia (R00256, EC 6.3.5.5). Catalysed by carbamoyl-phosphate synthase large subunit: carB (SPNINV200_11640); carbamoyl-phosphate synthase small subunit: carA (SPNINV200_11650).
  L-Glutamine => Carbamoyl phosphate. 2 ATP + L-Glutamine + HCO3- + H2O <=> 2 ADP + Orthophosphate + L-Glutamate + Carbamoyl phosphate (R00575, EC 6.3.5.5). Catalysed by carbamoyl-phosphate synthase large subunit: carB; carbamoyl-phosphate synthase small subunit: carA.
  L-Glutamine => D-Glucosamine 6-phosphate. L-Glutamine + D-Fructose 6-phosphate <=> L-Glutamate + D-Glucosamine 6-phosphate (R00768, EC 2.6.1.16). Catalysed by glutamine---fructose-6-phosphate transaminase (isomerizing): glmS (SPNINV200_02470).
  L-Glutamine => 5-Phosphoribosylamine. 5-Phosphoribosylamine + Diphosphate + L-Glutamate <=> L-Glutamine + 5-Phospho-alpha-D-ribose 1-diphosphate + H2O (R01072, EC 2.4.2.14). Catalysed by amidophosphoribosyltransferase: purF (SPNINV200_00460).
  L-Alanine <=> Pyruvate. L-Alanine + 2-Oxoglutarate <=> Pyruvate + L-Glutamate (R00258, EC 2.6.1.2). Catalysed by alanine-synthesizing transaminase: SPNINV200_18050.
  L-Aspartate => L-Asparagine. ATP + L-Aspartate + Ammonia <=> AMP + Diphosphate + L-Asparagine (R00483, EC 6.3.1.1). Catalysed by aspartate--ammonia ligase: asnA (SPNINV200_17820).
  L-Asparagine => L-Aspartate. L-Asparagine + H2O <=> L-Aspartate + Ammonia (R00485, EC 3.5.1.1). Catalysed by L-asparaginase: asnB (SPNINV200_18090).
  L-Aspartate <=> L-Asparagine. ATP + L-Aspartate + L-Glutamine + H2O <=> AMP + Diphosphate + L-Asparagine + L-Glutamate (R00578, EC 6.3.5.4). Catalysed by asparagine synthase (glutamine-hydrolysing): SPNINV200_01360.
  L-Asparagine => 2-Oxosuccinamate. L-Asparagine + 2-Oxo acid <=> 2-Oxosuccinamate + L-Amino acid (R01346, EC 2.6.1.14). Catalysed by asparagine---oxo-acid transaminase: aspC (SPNINV200_13810).
  L-Aspartate => N6-(1,2-Dicarboxyethyl)-AMP. GTP + IMP + L-Aspartate <=> GDP + Orthophosphate + N6-(1,2-Dicarboxyethyl)-AMP (R01135, EC 6.3.4.4). Catalysed by adenylosuccinate synthase: purA (SPNINV200_00190).
  N6-(1,2-Dicarboxyethyl)-AMP => Fumarate. N6-(1,2-Dicarboxyethyl)-AMP <=> Fumarate + AMP (R01083, EC 4.3.2.2). Catalysed by adenylosuccinate lyase: purB (SPNINV200_00550).
  L-Aspartate => N-Carbamoyl-L-aspartate. Carbamoyl phosphate + L-Aspartate <=> Orthophosphate + N-Carbamoyl-L-aspartate (R01397, EC 2.1.3.2). Catalysed by aspartate carbamoyltransferase catalytic subunit: pyrB (SPNINV200_11660).

## Compounds on the reference map, across all species
Ammonia; Pyruvate; L-Glutamate; 2-Oxoglutarate; Oxaloacetate; L-Alanine; Succinate; L-Aspartate; L-Glutamine; Fumarate; L-Asparagine; Citrate; Carbamoyl phosphate; Succinate semialdehyde; 4-Aminobutanoate; D-Glucosamine 6-phosphate; D-Aspartate; N-Carbamoyl-L-aspartate; 2-Oxoglutaramate; N-Acetyl-L-aspartate; 2-Oxosuccinamate; 5-Phosphoribosylamine; N-(L-Arginino)succinate; N6-(1,2-Dicarboxyethyl)-AMP; (S)-1-Pyrroline-5-carboxylate; N-Acetylaspartylglutamate; beta-Citryl-L-glutamate; N-Acetylaspartylglutamylglutamate

## Related pathways
  Glycolysis / Gluconeogenesis; Citrate cycle (TCA cycle); Arginine biosynthesis; Purine metabolism; Pyrimidine metabolism; Glycine, serine and threonine metabolism; Monobactam biosynthesis; Lysine biosynthesis; Arginine and proline metabolism; Cyanoamino acid metabolism; D-Amino acid metabolism; Glutathione metabolism; Amino sugar and nucleotide sugar metabolism; Pyruvate metabolism; Glyoxylate and dicarboxylate metabolism; Butanoate metabolism; C5-Branched dibasic acid metabolism; Nicotinate and nicotinamide metabolism; Pantothenate and CoA biosynthesis; Porphyrin metabolism; Nitrogen metabolism
